Molybdopterin biosynthesis in Qipengyuania atrilutea

Class: Cofactor biosynthesis. Proteins placed by automatic annotation (unreviewed entries).

Member: molybdopterin synthase (EC 2.8.1.12). Genes: HUV48_11285 (A0A850H4P3)
  2 [molybdopterin-synthase sulfur-carrier protein]-C-terminal-Gly-aminoethanethioate + cyclic pyranopterin phosphate + H2O = molybdopterin + 2 [molybdopterin-synthase sulfur-carrier protein]-C-terminal Gly-Gly + 2 H(+) [RHEA:26333]
Member: molybdopterin molybdotransferase (EC 2.10.1.1). Genes: HUV48_02410 (A0A850H9W9)
  adenylyl-molybdopterin + molybdate = Mo-molybdopterin + AMP + H(+) [RHEA:35047]
Member: GTP 3',8-cyclase (EC 4.1.99.22). Genes: moaA (HUV48_11295, A0A850H602)
  GTP + AH2 + S-adenosyl-L-methionine = (8S)-3',8-cyclo-7,8-dihydroguanosine 5'-triphosphate + 5'-deoxyadenosine + L-methionine + A + H(+) [RHEA:49576]
Member: cyclic pyranopterin monophosphate synthase (EC 4.6.1.17). Genes: moaC (HUV48_02405, A0A850H1R6)
  (8S)-3',8-cyclo-7,8-dihydroguanosine 5'-triphosphate = cyclic pyranopterin phosphate + diphosphate [RHEA:49580]
Other members. Genes: moaB (HUV48_02710, A0A850H1X8)
